Tetrahydrofolate interconversion in Desulfosudis oleivorans Hxd3

Class: One-carbon metabolism. Proteins placed by automatic annotation (unreviewed entries).

Member: methylenetetrahydrofolate reductase (NADH) (EC 1.5.1.54); methylenetetrahydrofolate reductase [NAD(P)H] (EC 1.5.1.20). Genes: Dole_0458 (A8ZTK4), Dole_2330 (A8ZV44), Dole_1151 (A8ZXJ9)
  (6S)-5-methyl-5,6,7,8-tetrahydrofolate + NAD(+) = (6R)-5,10-methylene-5,6,7,8-tetrahydrofolate + NADH + H(+) [RHEA:19821]
